# Pinene, camphor and geraniol degradation - Haloferax volcanii SVX82
KEGG pathway hln00907
Organism: Haloferax volcanii SVX82 (Prokaryotes > Archaea > Methanobacteriota > Haloferax)
The steps and any description are KEGG's general ones. This genome's genes are matched to them by orthology.
Class: Metabolism > Metabolism of terpenoids and polyketides

## Reactions
- 3-Hydroxy-3-(4-methylpent-3-en-1-yl)glutaryl-CoA => 7-Methyl-3-oxo-6-octenoyl-CoA. 3-Hydroxy-3-(4-methylpent-3-en-1-yl)glutaryl-CoA <=> 7-Methyl-3-oxo-6-octenoyl-CoA + Acetate (R08090, EC 4.1.3.4). Catalysed by hydroxymethylglutaryl-CoA lyase: hmgl (SVXHx_4062).
- 7-Methyl-3-oxo-6-octenoyl-CoA => 5-Methylhex-4-enoyl-CoA. 7-Methyl-3-oxo-6-octenoyl-CoA + CoA <=> 5-Methylhex-4-enoyl-CoA + Acetyl-CoA (R08091, EC 2.3.1.16). Catalysed by acetyl-CoA acyltransferase: fada (SVXHx_2705).
- 5-Methyl-3-oxo-4-hexenoyl-CoA => 3-Methylcrotonyl-CoA. 5-Methyl-3-oxo-4-hexenoyl-CoA + CoA <=> 3-Methylcrotonyl-CoA + Acetyl-CoA (R08095, EC 2.3.1.16). Catalysed by acetyl-CoA acyltransferase: fada.
- Links (R)-(+)-Citronellal and Citronellate. (R)-(+)-Citronellal + NAD+ + H2O <=> Citronellate + NADH + H+ (R08087, EC 1.2.1.-). Catalysed by citronellol/citronellal dehydrogenase: fabg3 (SVXHx_1273).
- Links (S)-(-)-Citronellal and Citronellate. (S)-(-)-Citronellal + NAD+ + H2O <=> Citronellate + NADH + H+ (R08096, EC 1.2.1.-). Catalysed by citronellol/citronellal dehydrogenase: fabg3.
- Links beta-Citronellol and (R)-(+)-Citronellal. beta-Citronellol + NAD+ <=> (R)-(+)-Citronellal + NADH + H+ (R10125, EC 1.1.1.-). Catalysed by citronellol/citronellal dehydrogenase: fabg3.
- Links (-)-Citronellol and (S)-(-)-Citronellal. (-)-Citronellol + NAD+ <=> (S)-(-)-Citronellal + NADH + H+ (R10126, EC 1.1.1.-). Catalysed by citronellol/citronellal dehydrogenase: fabg3.
